Organism: Eucalyptus grandis
Source: MapMan bin assignment (PLAZA 5.0)

Genes assigned to this bin (1):
- LOC104449731 (condensin complex subunit 3)

MapMan bin: Cell cycle organisation > mitosis and meiosis > chromatin condensation > condensin I complex > component CAP-G
Identifier: 13.3.1.2.2
Parent bin: Cell cycle organisation > mitosis and meiosis > chromatin condensation > condensin I complex
